Organism: Campylobacter avium LMG 24591. Proteins placed by automatic annotation (unreviewed entries).

Sub-pathway: (S)-dihydroorotate from bicarbonate
Step 1 of 3: carbamoyl-phosphate synthase (glutamine-hydrolyzing) (EC 6.3.5.5); glutaminase (EC 3.5.1.2). Genes: carA (CAV_0158, A0A222MW31)
  hydrogencarbonate + L-glutamine + 2 ATP + H2O = carbamoyl phosphate + L-glutamate + 2 ADP + phosphate + 2 H(+) [RHEA:18633]
  L-glutamine + H2O = L-glutamate + NH4(+) [RHEA:15889]
Step 1 of 3: carbamoyl-phosphate synthase (glutamine-hydrolyzing) (EC 6.3.5.5); carbamoyl-phosphate synthase (ammonia) (EC 6.3.4.16). Genes: carB (CAV_1653, A0A222MZK6)
  hydrogencarbonate + L-glutamine + 2 ATP + H2O = carbamoyl phosphate + L-glutamate + 2 ADP + phosphate + 2 H(+) [RHEA:18633]
  hydrogencarbonate + NH4(+) + 2 ATP = carbamoyl phosphate + 2 ADP + phosphate + 2 H(+) [RHEA:18029]
Step 2 of 3: aspartate carbamoyltransferase (EC 2.1.3.2). Genes: pyrB (CAV_1072, A0A222MX76)
  carbamoyl phosphate + L-aspartate = N-carbamoyl-L-aspartate + phosphate + H(+) [RHEA:20013]
Step 3 of 3: dihydroorotase (EC 3.5.2.3). Genes: pyrC (CAV_1472, A0A222MZS6)
  (S)-dihydroorotate + H2O = N-carbamoyl-L-aspartate + H(+) [RHEA:24296]

Sub-pathway: orotate from (S)-dihydroorotate (quinone route)
Step 1 of 1: dihydroorotate dehydrogenase (quinone) (EC 1.3.5.2). Genes: pyrD (CAV_0646, A0A222MXK5)
  (S)-dihydroorotate + a quinone = orotate + a quinol [RHEA:30187]

Sub-pathway: UMP from orotate
Step 1 of 2: orotate phosphoribosyltransferase (EC 2.4.2.10). Genes: pyrE (CAV_1456, A0A222MZQ3)
  orotidine 5'-phosphate + diphosphate = orotate + 5-phospho-alpha-D-ribose 1-diphosphate [RHEA:10380]
Step 2 of 2: orotidine-5'-phosphate decarboxylase (EC 4.1.1.23). Genes: pyrF (CAV_1509, A0A222MZ40)
  orotidine 5'-phosphate + H(+) = UMP + CO2 [RHEA:11596]

Pathway: UMP biosynthesis via de novo pathway (pyrimidine metabolism) in Campylobacter avium LMG 24591.
